Clusters of the STRING functional association network
Organism: Equus caballus
Each line gives the genes, then the name.

C20H6orf201, LOC100630426, FAM71E1, C17orf98, C15H2orf73 -> Mixed, incl. Protein of unknown function (DUF3699)
LOC111770098, LOC100072601, F7E4F0_HORSE, LOC102150986, LOC100059596 -> G-protein coupled receptor 183-like, and FAM75 family
RPS11, RPS29, RPS3, RPS15A, RPS14, RPS2 -> Mixed, incl. Ribosomal protein S8, and Response to TNF agonist
ZSWIM1, SOWAHB, EVI2A, EVI2B, PROB1, TMEM35A, FASTKD5, LOC100055731, OR14J1, FAM110D, CDCA4, LKAAEAR1, ZNF558, ZNF792, ADAP2, LOC100053325, TMEM191C, KAZN, C3H4orf17, ENSECAP00000032913, LOC100629170, ENSECAP00000039905, GFY, ENSECAP00000044977, H2BC21, LOC100063021, LOC100052921, LOC106782337, SERTM2 -> Mostly uncharacterized, incl. DoxX family, and ADAP, PH domain 2
EVI2A, EVI2B, TMEM35A, FASTKD5, LOC100055731, FAM110D, CDCA4, ZNF558, ZNF792, ADAP2, LOC100053325, KAZN, ENSECAP00000032913, LOC100629170, ENSECAP00000039905, ENSECAP00000044977, H2BC21, LOC100063021, LOC100052921, LOC106782337 -> Mostly uncharacterized, incl. DoxX family, and ADAP, PH domain 2
EVI2A, EVI2B, TMEM35A, FAM110D, ADAP2, LOC100053325, KAZN, ENSECAP00000039905, ENSECAP00000044977, H2BC21, LOC100063021, LOC100052921 -> Mostly uncharacterized, incl. DoxX family, and ADAP, PH domain 2
EVI2A, EVI2B, TMEM35A, FAM110D, ADAP2, KAZN, H2BC21 -> Mixed, incl. DoxX family, and ADAP, PH domain 2
FASTKD5, LOC100055731, CDCA4, ZNF558, ZNF792, ENSECAP00000032913, LOC100629170, LOC106782337 -> Mixed, incl. SERTA motif, and FAST kinase-like protein, subdomain 2
ZSWIM1, SOWAHB, PROB1, OR14J1, GFY -> Mixed, incl. Domain of unknown function DUF5909, and Domain of unknown function DUF4585
FAM221B, FAM90A1, OR6T1, MKRN3, PANX3, LOC106782659, PRR29, SPATS2, LOC100062696, LOC100062768, F7CQD4_HORSE, C7H19orf67, OLFML2B, ST18, KIAA1549, MPZL2, HOXB13, ZFHX2, TMEM178B, CUZD1, CCDC9B, C1H15orf39, TOR3A, EPDR1, RFPL4A, SLC35G6, MROH7, LOC100057362, C1H10orf53, FAM221A, LOC100068503, C1QTNF1, LRRC75B, TNFAIP8, CCDC172, LOC102148739, KRBA1, C7H19orf57, FAM131B, ALKAL1, LOC111767449, DUSP28, BTBD18, C8orf34, MYPOP, ABI3BP, LOC100062156, ENSECAP00000042623, SPON2, ENSECAP00000045961, ENSECAP00000046316, RFPL4B, LOC102149659, RNF130, CLCN6 -> Mostly uncharacterized, incl. Complement receptor mediated signaling pathway, and Protein FAM221A/B
FAM90A1, PANX3, LOC106782659, PRR29, LOC100062696, LOC100062768, F7CQD4_HORSE, C7H19orf67, MPZL2, HOXB13, TMEM178B, CUZD1, CCDC9B, C1H15orf39, RFPL4A, SLC35G6, MROH7, LOC100057362, LOC100068503, LRRC75B, LOC102148739, KRBA1, ALKAL1, BTBD18, ABI3BP, LOC100062156, RFPL4B -> Mostly uncharacterized, incl. Complement receptor mediated signaling pathway, and RDM domain, Ret finger protein-like
FAM90A1, PANX3, LOC106782659, PRR29, LOC100062696, LOC100062768, F7CQD4_HORSE, C7H19orf67, HOXB13, CUZD1, RFPL4A, SLC35G6, LOC100057362, LOC100068503, LOC102148739, ALKAL1, BTBD18, ABI3BP, RFPL4B -> Mixed, incl. Complement receptor mediated signaling pathway, and RDM domain, Ret finger protein-like
LOC100062696, LOC100062768, F7CQD4_HORSE, HOXB13, CUZD1, RFPL4A -> Complement receptor mediated signaling pathway, and RDM domain, Ret finger protein-like
PRR29, C7H19orf67, SLC35G6, ALKAL1, BTBD18 -> Mixed, incl. FAM150 family, and piRNA biosynthetic process
MPZL2, CCDC9B, C1H15orf39, MROH7, KRBA1, LOC100062156 -> Mixed, incl. KRBA1 family repeat, and Protein of unknown function DUF4594
FAM221B, OR6T1, MKRN3, SPATS2, OLFML2B, ST18, KIAA1549, ZFHX2, TOR3A, EPDR1, C1H10orf53, FAM221A, C1QTNF1, TNFAIP8, CCDC172, FAM131B, LOC111767449, DUSP28, C8orf34, MYPOP, ENSECAP00000042623, SPON2, ENSECAP00000045961, ENSECAP00000046316, LOC102149659, RNF130, CLCN6 -> Mostly uncharacterized, incl. Protein FAM221A/B, and P granule
FAM221B, OR6T1, SPATS2, OLFML2B, ST18, ZFHX2, TOR3A, EPDR1, C1H10orf53, FAM221A, TNFAIP8, CCDC172, LOC111767449, SPON2, ENSECAP00000045961, LOC102149659 -> Mostly uncharacterized, incl. Protein FAM221A/B, and Spondin_N
FAM221B, OLFML2B, ZFHX2, TOR3A, EPDR1, TNFAIP8, LOC111767449, SPON2, ENSECAP00000045961, LOC102149659 -> Mixed, incl. Spondin_N, and Protein FAM221A/B
OLFML2B, ZFHX2, TOR3A, EPDR1, SPON2 -> Mixed, incl. Spondin_N, and Ganglioside GM1 binding
MKRN3, KIAA1549, FAM131B, C8orf34, MYPOP, RNF130, CLCN6 -> Mixed, incl. UPF0606 protein KIAA1549, and Protein FAM131
LOC100055944, LOC100071880, F6WTU4_HORSE, LOC100071612, LOC100050760, LOC100630020, LOC100050835, LOC100062854, UBL3, CST3, LOC100064597, ENSECAP00000050367 -> Mixed, incl. Proteinase inhibitor I25, cystatin, conserved site, and Eosinophil major basic protein
LOC100050760, LOC100630020, LOC100050835, UBL3, CST3, ENSECAP00000050367 -> Proteinase inhibitor I25, cystatin, conserved site, and Eosinophil major basic protein
LOC100055944, LOC100071880, F6WTU4_HORSE, LOC100062854, LOC100064597 -> Mixed, incl. Eosinophil major basic protein
F6ZKQ8_HORSE, F6ZF09_HORSE, FAU, ENSECAP00000028015, ENSECAP00000044074 -> Mixed, incl. Ribosomal protein S25, and Ribosomal protein S12e
F7C9N2_HORSE, RPL26L1, F6UXQ3_HORSE, F6XNY6_HORSE, RPS16, LOC100630793, F7BVE8_HORSE, RPS20, RPS5, ENSECAP00000026814, ENSECAP00000028958, ENSECAP00000031990, ENSECAP00000032066, ENSECAP00000033963, ENSECAP00000038315, ENSECAP00000038629, ENSECAP00000046108, ENSECAP00000051121, RPS15 -> Mixed, incl. Cytosolic small ribosomal subunit, and Ribosomal protein S17e
H2AX, F6Q085_HORSE, F7DKZ5_HORSE, RNF168, MDC1, F6SCI6_HORSE, F7BDW4_HORSE, F6ZXB9_HORSE, BABAM1, BABAM2, F7D8Z1_HORSE, F6Z088_HORSE, F6V3V7_HORSE, F6RPI2_HORSE, F6RDV9_HORSE, F6Q567_HORSE, ENSECAP00000025317, ENSECAP00000025548, ABRAXAS2, ENSECAP00000026729, ENSECAP00000027079, ENSECAP00000027676, ENSECAP00000028278, ENSECAP00000028938, ENSECAP00000028962, ENSECAP00000029310, ENSECAP00000029563, ENSECAP00000030125, ENSECAP00000030862, BRCC3, ENSECAP00000032425, ENSECAP00000033624, ENSECAP00000036533, ENSECAP00000037049, ENSECAP00000037262, ENSECAP00000039104, ENSECAP00000039416, ENSECAP00000039624, ENSECAP00000040588, UIMC1, ENSECAP00000041739, ENSECAP00000042477, ENSECAP00000042604, ENSECAP00000043071, ENSECAP00000043149, ENSECAP00000043249, ENSECAP00000043263, ENSECAP00000043567, ENSECAP00000044060, ENSECAP00000044261, ENSECAP00000044917, ENSECAP00000045067, ENSECAP00000047637, ENSECAP00000048219, ENSECAP00000049896, ENSECAP00000050219, ENSECAP00000051736, ENSECAP00000052822, ENSECAP00000054747, ENSECAP00000055134 -> RNA-templated DNA biosynthetic process
H2AX, F6Q085_HORSE, F7DKZ5_HORSE, RNF168, MDC1, F6SCI6_HORSE, F6ZXB9_HORSE, BABAM1, BABAM2, F7D8Z1_HORSE, F6Z088_HORSE, F6V3V7_HORSE, F6RPI2_HORSE, ENSECAP00000025317, ENSECAP00000025548, ABRAXAS2, ENSECAP00000026729, ENSECAP00000027079, ENSECAP00000027676, ENSECAP00000028278, ENSECAP00000028938, ENSECAP00000028962, ENSECAP00000029310, ENSECAP00000029563, ENSECAP00000030125, ENSECAP00000030862, BRCC3, ENSECAP00000032425, ENSECAP00000033624, ENSECAP00000036533, ENSECAP00000037049, ENSECAP00000037262, ENSECAP00000039104, ENSECAP00000039416, ENSECAP00000039624, ENSECAP00000040588, UIMC1, ENSECAP00000041739, ENSECAP00000042477, ENSECAP00000042604, ENSECAP00000043071, ENSECAP00000043149, ENSECAP00000043249, ENSECAP00000043263, ENSECAP00000043567, ENSECAP00000044060, ENSECAP00000044261, ENSECAP00000044917, ENSECAP00000045067, ENSECAP00000047637, ENSECAP00000048219, ENSECAP00000049896, ENSECAP00000051736, ENSECAP00000052822, ENSECAP00000055134 -> RNA-templated DNA biosynthetic process
H2AX, F6Q085_HORSE, F7DKZ5_HORSE, RNF168, MDC1, F6SCI6_HORSE, F6ZXB9_HORSE, BABAM1, BABAM2, F7D8Z1_HORSE, F6Z088_HORSE, F6V3V7_HORSE, F6RPI2_HORSE, ENSECAP00000025317, ENSECAP00000025548, ABRAXAS2, ENSECAP00000026729, ENSECAP00000027079, ENSECAP00000027676, ENSECAP00000028278, ENSECAP00000028938, ENSECAP00000028962, ENSECAP00000029310, ENSECAP00000029563, ENSECAP00000030125, BRCC3, ENSECAP00000032425, ENSECAP00000033624, ENSECAP00000037049, ENSECAP00000037262, ENSECAP00000039104, ENSECAP00000039416, ENSECAP00000039624, ENSECAP00000040588, UIMC1, ENSECAP00000042477, ENSECAP00000043071, ENSECAP00000043149, ENSECAP00000043249, ENSECAP00000043263, ENSECAP00000043567, ENSECAP00000044060, ENSECAP00000044261, ENSECAP00000045067, ENSECAP00000047637, ENSECAP00000048219, ENSECAP00000049896, ENSECAP00000051736, ENSECAP00000052822, ENSECAP00000055134 -> RNA-templated DNA biosynthetic process
H2AX, F6Q085_HORSE, F7DKZ5_HORSE, RNF168, MDC1, F6SCI6_HORSE, F6ZXB9_HORSE, BABAM1, BABAM2, F7D8Z1_HORSE, F6Z088_HORSE, F6V3V7_HORSE, F6RPI2_HORSE, ENSECAP00000025317, ENSECAP00000025548, ABRAXAS2, ENSECAP00000027079, ENSECAP00000027676, ENSECAP00000028278, ENSECAP00000028938, ENSECAP00000028962, ENSECAP00000029310, ENSECAP00000030125, BRCC3, ENSECAP00000032425, ENSECAP00000033624, ENSECAP00000037049, ENSECAP00000037262, ENSECAP00000039104, ENSECAP00000039416, UIMC1, ENSECAP00000042477, ENSECAP00000043071, ENSECAP00000043149, ENSECAP00000043249, ENSECAP00000043263, ENSECAP00000043567, ENSECAP00000044060, ENSECAP00000044261, ENSECAP00000045067, ENSECAP00000047637, ENSECAP00000048219, ENSECAP00000049896, ENSECAP00000052822, ENSECAP00000055134 -> RNA-templated DNA biosynthetic process
H2AX, F6Q085_HORSE, F7DKZ5_HORSE, RNF168, MDC1, F6ZXB9_HORSE, BABAM1, BABAM2, F7D8Z1_HORSE, F6Z088_HORSE, F6V3V7_HORSE, F6RPI2_HORSE, ENSECAP00000025317, ABRAXAS2, ENSECAP00000027676, ENSECAP00000028278, ENSECAP00000028962, ENSECAP00000029310, ENSECAP00000030125, BRCC3, ENSECAP00000032425, ENSECAP00000033624, ENSECAP00000037049, ENSECAP00000037262, ENSECAP00000039104, ENSECAP00000039416, UIMC1, ENSECAP00000043071, ENSECAP00000043149, ENSECAP00000043249, ENSECAP00000043263, ENSECAP00000043567, ENSECAP00000044060, ENSECAP00000044261, ENSECAP00000045067, ENSECAP00000047637, ENSECAP00000048219, ENSECAP00000049896, ENSECAP00000052822, ENSECAP00000055134 -> RNA-templated DNA biosynthetic process, and BRISC complex
H2AX, F6Q085_HORSE, F7DKZ5_HORSE, RNF168, MDC1, BABAM1, BABAM2, F7D8Z1_HORSE, F6Z088_HORSE, F6V3V7_HORSE, F6RPI2_HORSE, ENSECAP00000025317, ABRAXAS2, ENSECAP00000027676, ENSECAP00000028278, ENSECAP00000028962, ENSECAP00000029310, ENSECAP00000030125, BRCC3, ENSECAP00000032425, ENSECAP00000033624, ENSECAP00000037049, ENSECAP00000037262, ENSECAP00000039104, ENSECAP00000039416, UIMC1, ENSECAP00000043249, ENSECAP00000043263, ENSECAP00000043567, ENSECAP00000044261, ENSECAP00000045067, ENSECAP00000047637, ENSECAP00000048219, ENSECAP00000049896, ENSECAP00000052822 -> RNA-templated DNA biosynthetic process, and BRISC complex
H2AX, F6Q085_HORSE, RNF168, MDC1, BABAM1, BABAM2, F6Z088_HORSE, F6V3V7_HORSE, F6RPI2_HORSE, ENSECAP00000025317, ABRAXAS2, ENSECAP00000027676, ENSECAP00000028278, ENSECAP00000028962, ENSECAP00000029310, BRCC3, ENSECAP00000032425, ENSECAP00000033624, ENSECAP00000037049, ENSECAP00000037262, ENSECAP00000039104, ENSECAP00000039416, UIMC1, ENSECAP00000043249, ENSECAP00000043263, ENSECAP00000043567, ENSECAP00000044261, ENSECAP00000047637, ENSECAP00000049896, ENSECAP00000052822 -> RNA-templated DNA biosynthetic process, and BRISC complex
H2AX, F6Q085_HORSE, RNF168, MDC1, BABAM1, BABAM2, F6V3V7_HORSE, F6RPI2_HORSE, ENSECAP00000025317, ABRAXAS2, ENSECAP00000027676, ENSECAP00000028278, ENSECAP00000028962, ENSECAP00000029310, BRCC3, ENSECAP00000037049, ENSECAP00000037262, ENSECAP00000039104, ENSECAP00000039416, UIMC1, ENSECAP00000043249, ENSECAP00000043263, ENSECAP00000044261, ENSECAP00000047637, ENSECAP00000052822 -> BRISC complex, and RNA-templated DNA biosynthetic process
H2AX, RNF168, MDC1, BABAM1, BABAM2, F6V3V7_HORSE, ENSECAP00000025317, ABRAXAS2, ENSECAP00000028278, ENSECAP00000029310, BRCC3, ENSECAP00000037049, ENSECAP00000037262, ENSECAP00000039104, ENSECAP00000039416, UIMC1, ENSECAP00000043249, ENSECAP00000043263, ENSECAP00000044261, ENSECAP00000047637 -> BRISC complex, and RNA-templated DNA biosynthetic process
H2AX, RNF168, MDC1, BABAM1, BABAM2, ENSECAP00000025317, ABRAXAS2, ENSECAP00000028278, ENSECAP00000029310, BRCC3, ENSECAP00000037262, ENSECAP00000039416, UIMC1, ENSECAP00000043263, ENSECAP00000047637 -> Mixed, incl. BRISC complex, and K63-linked polyubiquitin modification-dependent protein binding
F6UXQ3_HORSE, RPS16, F7BVE8_HORSE, RPS20, RPS5, ENSECAP00000026814, ENSECAP00000038315, ENSECAP00000038629, ENSECAP00000051121, RPS15 -> Mixed, incl. Ribosomal protein S9, and Ribosomal protein S19
H2AX, RNF168, MDC1, BABAM1, BABAM2, ABRAXAS2, BRCC3, ENSECAP00000039416, UIMC1, ENSECAP00000043263 -> BRISC complex, and K63-linked polyubiquitin modification-dependent protein binding
BABAM1, BABAM2, ABRAXAS2, BRCC3, UIMC1 -> BRISC complex
RPS16, RPS20, RPS5, ENSECAP00000051121, RPS15 -> Mixed, incl. Ribosomal protein S9, and Ribosomal protein S19
F7DNJ0_HORSE, ENSECAP00000027761, ENSECAP00000030970, ENSECAP00000033660, ENSECAP00000037012, ENSECAP00000037380, ENSECAP00000037436, ENSECAP00000038025, ENSECAP00000040483, ENSECAP00000041224, ENSECAP00000042218, ENSECAP00000043330, ENSECAP00000045540, ENSECAP00000047422, ENSECAP00000054371 -> BRCA1-A complex
